Aminoacyl-tRNA biosynthesis - Chitinimonas arctica
KEGG pathway cari00970
Organism: Chitinimonas arctica (Prokaryotes > Bacteria > Betaproteobacteria > Chitinimonas)
Derived from the reference map by orthology, which does not show that the pathway is active here.
Class: Genetic Information Processing > Translation

Reactions:
L-Tyrosine => L-Tyrosyl-tRNA(Tyr). ATP + L-Tyrosine + tRNA(Tyr) <=> AMP + Diphosphate + L-Tyrosyl-tRNA(Tyr) (R02918, EC 6.1.1.1). Catalysed by tyrosyl-tRNA synthetase: tyrS (FNU76_20070).
L-Alanine => L-Alanyl-tRNA. ATP + L-Alanine + tRNA(Ala) <=> AMP + Diphosphate + L-Alanyl-tRNA (R03038, EC 6.1.1.7). Catalysed by alanyl-tRNA synthetase: alaS (FNU76_20745).
L-Arginine => L-Arginyl-tRNA(Arg). ATP + L-Arginine + tRNA(Arg) <=> AMP + Diphosphate + L-Arginyl-tRNA(Arg) (R03646, EC 6.1.1.19). Catalysed by arginyl-tRNA synthetase: argS (FNU76_18050).
L-Asparaginyl-tRNA(Asn) => L-Aspartyl-tRNA(Asn). L-Asparaginyl-tRNA(Asn) + L-Glutamate + Orthophosphate + ADP <=> L-Aspartyl-tRNA(Asn) + L-Glutamine + ATP + H2O (R04212, EC 6.3.5.6). Catalysed by aspartyl-tRNA(Asn)/glutamyl-tRNA(Gln) amidotransferase subunit A: gatA (FNU76_10915); aspartyl-tRNA(Asn)/glutamyl-tRNA(Gln) amidotransferase subunit B: gatB (FNU76_10920); aspartyl-tRNA(Asn)/glutamyl-tRNA(Gln) amidotransferase subunit C: gatC (FNU76_10910).
L-Cysteine => L-Cysteinyl-tRNA(Cys). ATP + L-Cysteine + tRNA(Cys) <=> AMP + Diphosphate + L-Cysteinyl-tRNA(Cys) (R03650, EC 6.1.1.16). Catalysed by cysteinyl-tRNA synthetase: FNU76_19540.
L-Glutamine => Glutaminyl-tRNA. ATP + L-Glutamine + tRNA(Gln) <=> AMP + Diphosphate + Glutaminyl-tRNA (R03652, EC 6.1.1.18). Catalysed by glutaminyl-tRNA synthetase: FNU76_05595.
Glutaminyl-tRNA => L-Glutamyl-tRNA(Gln). Glutaminyl-tRNA + L-Glutamate + Orthophosphate + ADP <=> L-Glutamyl-tRNA(Gln) + L-Glutamine + ATP + H2O (R03905, EC 6.3.5.7). Catalysed by aspartyl-tRNA(Asn)/glutamyl-tRNA(Gln) amidotransferase subunit A: gatA; aspartyl-tRNA(Asn)/glutamyl-tRNA(Gln) amidotransferase subunit B: gatB; aspartyl-tRNA(Asn)/glutamyl-tRNA(Gln) amidotransferase subunit C: gatC.
Glycine => Glycyl-tRNA(Gly). ATP + Glycine + tRNA(Gly) <=> AMP + Diphosphate + Glycyl-tRNA(Gly) (R03654, EC 6.1.1.14). Catalysed by glycyl-tRNA synthetase alpha chain: glyQ (FNU76_09810); glycyl-tRNA synthetase beta chain: FNU76_09820.
L-Histidine => L-Histidyl-tRNA(His). ATP + L-Histidine + tRNA(His) <=> AMP + Diphosphate + L-Histidyl-tRNA(His) (R03655, EC 6.1.1.21). Catalysed by histidyl-tRNA synthetase: hisS (FNU76_18610).
L-Isoleucine => L-Isoleucyl-tRNA(Ile). ATP + L-Isoleucine + tRNA(Ile) <=> AMP + Diphosphate + L-Isoleucyl-tRNA(Ile) (R03656, EC 6.1.1.5). Catalysed by isoleucyl-tRNA synthetase: ileS (FNU76_01010).
L-Leucine => L-Leucyl-tRNA. ATP + L-Leucine + tRNA(Leu) <=> AMP + Diphosphate + L-Leucyl-tRNA (R03657, EC 6.1.1.4). Catalysed by leucyl-tRNA synthetase: FNU76_10845.
L-Lysine => L-Lysyl-tRNA. ATP + L-Lysine + tRNA(Lys) <=> AMP + Diphosphate + L-Lysyl-tRNA (R03658, EC 6.1.1.6). Catalysed by lysyl-tRNA synthetase, class II: lysS (FNU76_01530).
L-Methionine => L-Methionyl-tRNA. ATP + L-Methionine + tRNA(Met) <=> AMP + Diphosphate + L-Methionyl-tRNA (R03659, EC 6.1.1.10). Catalysed by methionyl-tRNA synthetase: metG (FNU76_22690).
L-Methionyl-tRNA + 10-Formyltetrahydrofolate <=> Tetrahydrofolate + N-Formylmethionyl-tRNA (R03940, EC 2.1.2.9). Catalysed by methionyl-tRNA formyltransferase: FNU76_12845.
L-Phenylalanine => L-Phenylalanyl-tRNA(Phe). ATP + L-Phenylalanine + tRNA(Phe) <=> AMP + Diphosphate + L-Phenylalanyl-tRNA(Phe) (R03660, EC 6.1.1.20). Catalysed by phenylalanyl-tRNA synthetase alpha chain: pheS (FNU76_15630); phenylalanyl-tRNA synthetase beta chain: FNU76_15635.
L-Proline => L-Prolyl-tRNA(Pro). ATP + L-Proline + tRNA(Pro) <=> AMP + Diphosphate + L-Prolyl-tRNA(Pro) (R03661, EC 6.1.1.15). Catalysed by prolyl-tRNA synthetase: FNU76_07415.
L-Serine => L-Seryl-tRNA(Ser). ATP + L-Serine + tRNA(Ser) <=> AMP + Diphosphate + L-Seryl-tRNA(Ser) (R03662, EC 6.1.1.11). Catalysed by seryl-tRNA synthetase: serS (FNU76_17745).
L-Threonine => L-Threonyl-tRNA(Thr). ATP + L-Threonine + tRNA(Thr) <=> AMP + Diphosphate + L-Threonyl-tRNA(Thr) (R03663, EC 6.1.1.3). Catalysed by threonyl-tRNA synthetase: thrS (FNU76_15610).
L-Tryptophan => L-Tryptophanyl-tRNA(Trp). ATP + L-Tryptophan + tRNA(Trp) <=> AMP + Diphosphate + L-Tryptophanyl-tRNA(Trp) (R03664, EC 6.1.1.2). Catalysed by tryptophanyl-tRNA synthetase: FNU76_04855.
L-Valine => L-Valyl-tRNA(Val). ATP + L-Valine + tRNA(Val) <=> AMP + Diphosphate + L-Valyl-tRNA(Val) (R03665, EC 6.1.1.9). Catalysed by valyl-tRNA synthetase: FNU76_14160.
L-Aspartate => L-Aspartyl-tRNA(Asp). tRNA(Asp) + L-Aspartate + ATP <=> L-Aspartyl-tRNA(Asp) + Diphosphate + AMP (R05577, EC 6.1.1.12). Catalysed by aspartyl-tRNA synthetase: aspS (FNU76_00190).
L-Glutamate => L-Glutamyl-tRNA(Glu). tRNA(Glu) + L-Glutamate + ATP <=> L-Glutamyl-tRNA(Glu) + Diphosphate + AMP (R05578, EC 6.1.1.17). Catalysed by glutamyl-tRNA synthetase: FNU76_06475.
L-Serine => L-Seryl-tRNA(Sec). ATP + L-Serine + tRNA(Sec) <=> AMP + Diphosphate + L-Seryl-tRNA(Sec) (R08218, EC 6.1.1.11). Catalysed by seryl-tRNA synthetase: serS.

Other genes on the map:
FNU76_05450: tRNA-Ala [K14218]
FNU76_15300: tRNA-Ala [K14218]
FNU76_13075: tRNA-Ala [K14218]
FNU76_15290: tRNA-Ala [K14218]
FNU76_09720: tRNA-Ala [K14218]
FNU76_13760: tRNA-Ala [K14218]
FNU76_13795: tRNA-Ala [K14218]
FNU76_20370: tRNA-Ala [K14218]
FNU76_06525: tRNA-Arg [K14219]
FNU76_01935: tRNA-Arg [K14219]
FNU76_01940: tRNA-Arg [K14219]
FNU76_05165: tRNA-Arg [K14219]
FNU76_13440: tRNA-Arg [K14219]
FNU76_15985: tRNA-Asn [K14220]
FNU76_16685: tRNA-Asn [K14220]
FNU76_03645: tRNA-Asp [K14221]
FNU76_06420: tRNA-Asp [K14221]
FNU76_03655: tRNA-Asp [K14221]
FNU76_06190: tRNA-Cys [K14222]
FNU76_08715: tRNA-Gln [K14223]
FNU76_15285: tRNA-Glu [K14224]
FNU76_15295: tRNA-Glu [K14224]
FNU76_06180: tRNA-Gly [K14225]
FNU76_08485: tRNA-Gly [K14225]
FNU76_11220: tRNA-Gly [K14225]
FNU76_06185: tRNA-Gly [K14225]
FNU76_13445: tRNA-His [K14226]
FNU76_05455: tRNA-Ile [K14227]
FNU76_09725: tRNA-Ile [K14227]
FNU76_13755: tRNA-Ile [K14227]
FNU76_13790: tRNA-Ile [K14227]
FNU76_20365: tRNA-Ile [K14227]
FNU76_06205: tRNA-Leu [K14228]
FNU76_06455: tRNA-Leu [K14228]
FNU76_03820: tRNA-Leu [K14228]
FNU76_08605: tRNA-Leu [K14228]
FNU76_15525: tRNA-Leu [K14228]
FNU76_00600: tRNA-Leu [K14228]
FNU76_11735: tRNA-Lys [K14229]
FNU76_11730: tRNA-Lys [K14229]
FNU76_09620: tRNA-Met [K14230]
FNU76_10655: tRNA-Met [K14230]
FNU76_19390: tRNA-Met [K14230]
FNU76_19415: tRNA-Met [K14230]
FNU76_09115: tRNA-Phe [K14231]
FNU76_13435: tRNA-Pro [K14232]
FNU76_15650: tRNA-Pro [K14232]
FNU76_10330: tRNA-Pro [K14232]
FNU76_04485: tRNA-Ser [K14233]
FNU76_01945: tRNA-Ser [K14233]
FNU76_05955: tRNA-Ser [K14233]
FNU76_17270: tRNA-Ser [K14233]
FNU76_14640: tRNA-Thr [K14234]
FNU76_18685: tRNA-Thr [K14234]
FNU76_08480: tRNA-Thr [K14234]
FNU76_09125: tRNA-Thr [K14234]
FNU76_08470: tRNA-Trp [K14235]
FNU76_08490: tRNA-Tyr [K14236]
FNU76_15605: tRNA-Val [K14237]
FNU76_03650: tRNA-Val [K14237]
FNU76_06425: tRNA-Val [K14237]
